Reactions with no subsystem in Naumovozyma castellii (part 13 of 19)
Subsystem of ecModel_batch_curated (Yeast-Species-GEMs, ec_Naumovozyma_castellii_GEM), a genome-scale metabolic model of Naumovozyma castellii. It holds 3468 reactions and 634 genes.

reaction | equation | compartment | EC | gene rule | PMID
r_3906_REV: phosphatidate (1-18:1, 2-16:1) transport, cell envelope-ER membrane (reversible) | phosphatidate (1-18:1, 2-16:1) [endoplasmic reticulum membrane] → phosphatidate (1-18:1, 2-16:1) [cell envelope] | several | - | - | -
r_3906: phosphatidate (1-18:1, 2-16:1) transport, cell envelope-ER membrane | phosphatidate (1-18:1, 2-16:1) [cell envelope] → phosphatidate (1-18:1, 2-16:1) [endoplasmic reticulum membrane] | several | - | - | -
r_3236: DGPP phosphatase (1-16:0, 2-18:1), Golgi membrane | H2O + 1,2-diacylglycerol 3-diphosphate (1-16:0, 2-18:1) → phosphate + phosphatidate (1-16:0, 2-18:1) + H+ | Golgi membrane | 3.1.3.-, 3.1.3.4 | G0V568_NAUCC | -
r_3336: PA kinase (1-16:0, 2-18:1), Golgi membrane | phosphatidate (1-16:0, 2-18:1) + ATP → ADP + 1,2-diacylglycerol 3-diphosphate (1-16:0, 2-18:1) | Golgi membrane | - | - | -
r_3336_REV: PA kinase (1-16:0, 2-18:1), Golgi membrane (reversible) | ADP + 1,2-diacylglycerol 3-diphosphate (1-16:0, 2-18:1) → phosphatidate (1-16:0, 2-18:1) + ATP | Golgi membrane | - | - | -
r_3801_REV: phosphatidate (1-16:0, 2-18:1) transport, ER membrane-Golgi membrane (reversible) | phosphatidate (1-16:0, 2-18:1) [Golgi membrane] → phosphatidate (1-16:0, 2-18:1) [endoplasmic reticulum membrane] | several | - | - | -
r_3763: phosphatidate (1-16:0, 2-18:1) transport, ER membrane-mitochondrial membrane | phosphatidate (1-16:0, 2-18:1) [endoplasmic reticulum membrane] → phosphatidate (1-16:0, 2-18:1) [mitochondrial membrane] | several | - | - | -
r_3763_REV: phosphatidate (1-16:0, 2-18:1) transport, ER membrane-mitochondrial membrane (reversible) | phosphatidate (1-16:0, 2-18:1) [mitochondrial membrane] → phosphatidate (1-16:0, 2-18:1) [endoplasmic reticulum membrane] | several | - | - | -
r_3801: phosphatidate (1-16:0, 2-18:1) transport, ER membrane-Golgi membrane | phosphatidate (1-16:0, 2-18:1) [endoplasmic reticulum membrane] → phosphatidate (1-16:0, 2-18:1) [Golgi membrane] | several | - | - | -
r_3833: phosphatidate (1-16:0, 2-18:1) transport, ER membrane-vacuolar membrane | phosphatidate (1-16:0, 2-18:1) [endoplasmic reticulum membrane] → phosphatidate (1-16:0, 2-18:1) [vacuolar membrane] | several | - | - | -
r_3344: PA kinase (1-16:0, 2-18:1), vacuolar membrane | phosphatidate (1-16:0, 2-18:1) + ATP → ADP + 1,2-diacylglycerol 3-diphosphate (1-16:0, 2-18:1) | vacuolar membrane | - | - | -
r_3344_REV: PA kinase (1-16:0, 2-18:1), vacuolar membrane (reversible) | ADP + 1,2-diacylglycerol 3-diphosphate (1-16:0, 2-18:1) → phosphatidate (1-16:0, 2-18:1) + ATP | vacuolar membrane | - | - | -
r_3833_REV: phosphatidate (1-16:0, 2-18:1) transport, ER membrane-vacuolar membrane (reversible) | phosphatidate (1-16:0, 2-18:1) [vacuolar membrane] → phosphatidate (1-16:0, 2-18:1) [endoplasmic reticulum membrane] | several | - | - | -
r_4081: phosphatidate (1-16:0, 2-18:1) [endoplasmic reticulum membrane] SLIME rxn | phosphatidate (1-16:0, 2-18:1) [endoplasmic reticulum membrane] → 0.67494 phosphatidate backbone [endoplasmic reticulum membrane] + 0.256429 C16:0 chain [cytoplasm] + 0.282467 C18:1 chain [cytoplasm] | several | - | - | -
r_3755_REV: phosphatidate (1-16:0, 2-18:1) transport, lipid particle-ER membrane (reversible) | phosphatidate (1-16:0, 2-18:1) [endoplasmic reticulum membrane] → phosphatidate (1-16:0, 2-18:1) [lipid particle] | several | - | - | -
r_3755: phosphatidate (1-16:0, 2-18:1) transport, lipid particle-ER membrane | phosphatidate (1-16:0, 2-18:1) [lipid particle] → phosphatidate (1-16:0, 2-18:1) [endoplasmic reticulum membrane] | several | - | - | -
r_3907_REV: phosphatidate (1-16:0, 2-18:1) transport, cell envelope-ER membrane (reversible) | phosphatidate (1-16:0, 2-18:1) [endoplasmic reticulum membrane] → phosphatidate (1-16:0, 2-18:1) [cell envelope] | several | - | - | -
r_3907: phosphatidate (1-16:0, 2-18:1) transport, cell envelope-ER membrane | phosphatidate (1-16:0, 2-18:1) [cell envelope] → phosphatidate (1-16:0, 2-18:1) [endoplasmic reticulum membrane] | several | - | - | -
r_3237: DGPP phosphatase (1-16:1, 2-18:1), Golgi membrane | H2O + 1,2-diacylglycerol 3-diphosphate (1-16:1, 2-18:1) → phosphate + phosphatidate (1-16:1, 2-18:1) + H+ | Golgi membrane | 3.1.3.-, 3.1.3.4 | G0V568_NAUCC | -
r_3337: PA kinase (1-16:1, 2-18:1), Golgi membrane | phosphatidate (1-16:1, 2-18:1) + ATP → ADP + 1,2-diacylglycerol 3-diphosphate (1-16:1, 2-18:1) | Golgi membrane | - | - | -
r_3337_REV: PA kinase (1-16:1, 2-18:1), Golgi membrane (reversible) | ADP + 1,2-diacylglycerol 3-diphosphate (1-16:1, 2-18:1) → phosphatidate (1-16:1, 2-18:1) + ATP | Golgi membrane | - | - | -
r_3802_REV: phosphatidate (1-16:1, 2-18:1) transport, ER membrane-Golgi membrane (reversible) | phosphatidate (1-16:1, 2-18:1) [Golgi membrane] → phosphatidate (1-16:1, 2-18:1) [endoplasmic reticulum membrane] | several | - | - | -
r_3764: phosphatidate (1-16:1, 2-18:1) transport, ER membrane-mitochondrial membrane | phosphatidate (1-16:1, 2-18:1) [endoplasmic reticulum membrane] → phosphatidate (1-16:1, 2-18:1) [mitochondrial membrane] | several | - | - | -
r_3764_REV: phosphatidate (1-16:1, 2-18:1) transport, ER membrane-mitochondrial membrane (reversible) | phosphatidate (1-16:1, 2-18:1) [mitochondrial membrane] → phosphatidate (1-16:1, 2-18:1) [endoplasmic reticulum membrane] | several | - | - | -
r_3802: phosphatidate (1-16:1, 2-18:1) transport, ER membrane-Golgi membrane | phosphatidate (1-16:1, 2-18:1) [endoplasmic reticulum membrane] → phosphatidate (1-16:1, 2-18:1) [Golgi membrane] | several | - | - | -
r_3834: phosphatidate (1-16:1, 2-18:1) transport, ER membrane-vacuolar membrane | phosphatidate (1-16:1, 2-18:1) [endoplasmic reticulum membrane] → phosphatidate (1-16:1, 2-18:1) [vacuolar membrane] | several | - | - | -
r_3345: PA kinase (1-16:1, 2-18:1), vacuolar membrane | phosphatidate (1-16:1, 2-18:1) + ATP → ADP + 1,2-diacylglycerol 3-diphosphate (1-16:1, 2-18:1) | vacuolar membrane | - | - | -
r_3345_REV: PA kinase (1-16:1, 2-18:1), vacuolar membrane (reversible) | ADP + 1,2-diacylglycerol 3-diphosphate (1-16:1, 2-18:1) → phosphatidate (1-16:1, 2-18:1) + ATP | vacuolar membrane | - | - | -
r_3834_REV: phosphatidate (1-16:1, 2-18:1) transport, ER membrane-vacuolar membrane (reversible) | phosphatidate (1-16:1, 2-18:1) [vacuolar membrane] → phosphatidate (1-16:1, 2-18:1) [endoplasmic reticulum membrane] | several | - | - | -
r_4083: phosphatidate (1-16:1, 2-18:1) [endoplasmic reticulum membrane] SLIME rxn | phosphatidate (1-16:1, 2-18:1) [endoplasmic reticulum membrane] → 0.672924 phosphatidate backbone [endoplasmic reticulum membrane] + 0.254413 C16:1 chain [cytoplasm] + 0.282467 C18:1 chain [cytoplasm] | several | - | - | -
r_3756_REV: phosphatidate (1-16:1, 2-18:1) transport, lipid particle-ER membrane (reversible) | phosphatidate (1-16:1, 2-18:1) [endoplasmic reticulum membrane] → phosphatidate (1-16:1, 2-18:1) [lipid particle] | several | - | - | -
r_3756: phosphatidate (1-16:1, 2-18:1) transport, lipid particle-ER membrane | phosphatidate (1-16:1, 2-18:1) [lipid particle] → phosphatidate (1-16:1, 2-18:1) [endoplasmic reticulum membrane] | several | - | - | -
r_3908_REV: phosphatidate (1-16:1, 2-18:1) transport, cell envelope-ER membrane (reversible) | phosphatidate (1-16:1, 2-18:1) [endoplasmic reticulum membrane] → phosphatidate (1-16:1, 2-18:1) [cell envelope] | several | - | - | -
r_3908: phosphatidate (1-16:1, 2-18:1) transport, cell envelope-ER membrane | phosphatidate (1-16:1, 2-18:1) [cell envelope] → phosphatidate (1-16:1, 2-18:1) [endoplasmic reticulum membrane] | several | - | - | -
r_3238: DGPP phosphatase (1-18:0, 2-18:1), Golgi membrane | H2O + 1,2-diacylglycerol 3-diphosphate (1-18:0, 2-18:1) → phosphate + phosphatidate (1-18:0, 2-18:1) + H+ | Golgi membrane | 3.1.3.-, 3.1.3.4 | G0V568_NAUCC | -
r_3338: PA kinase (1-18:0, 2-18:1), Golgi membrane | phosphatidate (1-18:0, 2-18:1) + ATP → ADP + 1,2-diacylglycerol 3-diphosphate (1-18:0, 2-18:1) | Golgi membrane | - | - | -
r_3338_REV: PA kinase (1-18:0, 2-18:1), Golgi membrane (reversible) | ADP + 1,2-diacylglycerol 3-diphosphate (1-18:0, 2-18:1) → phosphatidate (1-18:0, 2-18:1) + ATP | Golgi membrane | - | - | -
r_3803_REV: phosphatidate (1-18:0, 2-18:1) transport, ER membrane-Golgi membrane (reversible) | phosphatidate (1-18:0, 2-18:1) [Golgi membrane] → phosphatidate (1-18:0, 2-18:1) [endoplasmic reticulum membrane] | several | - | - | -
r_3803: phosphatidate (1-18:0, 2-18:1) transport, ER membrane-Golgi membrane | phosphatidate (1-18:0, 2-18:1) [endoplasmic reticulum membrane] → phosphatidate (1-18:0, 2-18:1) [Golgi membrane] | several | - | - | -
r_3835: phosphatidate (1-18:0, 2-18:1) transport, ER membrane-vacuolar membrane | phosphatidate (1-18:0, 2-18:1) [endoplasmic reticulum membrane] → phosphatidate (1-18:0, 2-18:1) [vacuolar membrane] | several | - | - | -
r_3346: PA kinase (1-18:0, 2-18:1), vacuolar membrane | phosphatidate (1-18:0, 2-18:1) + ATP → ADP + 1,2-diacylglycerol 3-diphosphate (1-18:0, 2-18:1) | vacuolar membrane | - | - | -
r_3346_REV: PA kinase (1-18:0, 2-18:1), vacuolar membrane (reversible) | ADP + 1,2-diacylglycerol 3-diphosphate (1-18:0, 2-18:1) → phosphatidate (1-18:0, 2-18:1) + ATP | vacuolar membrane | - | - | -
r_3835_REV: phosphatidate (1-18:0, 2-18:1) transport, ER membrane-vacuolar membrane (reversible) | phosphatidate (1-18:0, 2-18:1) [vacuolar membrane] → phosphatidate (1-18:0, 2-18:1) [endoplasmic reticulum membrane] | several | - | - | -
r_4085: phosphatidate (1-18:0, 2-18:1) [endoplasmic reticulum membrane] SLIME rxn | phosphatidate (1-18:0, 2-18:1) [endoplasmic reticulum membrane] → 0.702993 phosphatidate backbone [endoplasmic reticulum membrane] + 0.284483 C18:0 chain [cytoplasm] + 0.282467 C18:1 chain [cytoplasm] | several | - | - | -
r_3757_REV: phosphatidate (1-18:0, 2-18:1) transport, lipid particle-ER membrane (reversible) | phosphatidate (1-18:0, 2-18:1) [endoplasmic reticulum membrane] → phosphatidate (1-18:0, 2-18:1) [lipid particle] | several | - | - | -
r_3757: phosphatidate (1-18:0, 2-18:1) transport, lipid particle-ER membrane | phosphatidate (1-18:0, 2-18:1) [lipid particle] → phosphatidate (1-18:0, 2-18:1) [endoplasmic reticulum membrane] | several | - | - | -
r_3909_REV: phosphatidate (1-18:0, 2-18:1) transport, cell envelope-ER membrane (reversible) | phosphatidate (1-18:0, 2-18:1) [endoplasmic reticulum membrane] → phosphatidate (1-18:0, 2-18:1) [cell envelope] | several | - | - | -
r_3909: phosphatidate (1-18:0, 2-18:1) transport, cell envelope-ER membrane | phosphatidate (1-18:0, 2-18:1) [cell envelope] → phosphatidate (1-18:0, 2-18:1) [endoplasmic reticulum membrane] | several | - | - | -
r_3239: DGPP phosphatase (1-18:1, 2-18:1), Golgi membrane | H2O + 1,2-diacylglycerol 3-diphosphate (1-18:1, 2-18:1) → phosphate + phosphatidate (1-18:1, 2-18:1) + H+ | Golgi membrane | 3.1.3.-, 3.1.3.4 | G0V568_NAUCC | -
r_3339: PA kinase (1-18:1, 2-18:1), Golgi membrane | phosphatidate (1-18:1, 2-18:1) + ATP → ADP + 1,2-diacylglycerol 3-diphosphate (1-18:1, 2-18:1) | Golgi membrane | - | - | -
r_3339_REV: PA kinase (1-18:1, 2-18:1), Golgi membrane (reversible) | ADP + 1,2-diacylglycerol 3-diphosphate (1-18:1, 2-18:1) → phosphatidate (1-18:1, 2-18:1) + ATP | Golgi membrane | - | - | -
r_3804_REV: phosphatidate (1-18:1, 2-18:1) transport, ER membrane-Golgi membrane (reversible) | phosphatidate (1-18:1, 2-18:1) [Golgi membrane] → phosphatidate (1-18:1, 2-18:1) [endoplasmic reticulum membrane] | several | - | - | -
r_3804: phosphatidate (1-18:1, 2-18:1) transport, ER membrane-Golgi membrane | phosphatidate (1-18:1, 2-18:1) [endoplasmic reticulum membrane] → phosphatidate (1-18:1, 2-18:1) [Golgi membrane] | several | - | - | -
r_3836: phosphatidate (1-18:1, 2-18:1) transport, ER membrane-vacuolar membrane | phosphatidate (1-18:1, 2-18:1) [endoplasmic reticulum membrane] → phosphatidate (1-18:1, 2-18:1) [vacuolar membrane] | several | - | - | -
r_3347: PA kinase (1-18:1, 2-18:1), vacuolar membrane | phosphatidate (1-18:1, 2-18:1) + ATP → ADP + 1,2-diacylglycerol 3-diphosphate (1-18:1, 2-18:1) | vacuolar membrane | - | - | -
r_3347_REV: PA kinase (1-18:1, 2-18:1), vacuolar membrane (reversible) | ADP + 1,2-diacylglycerol 3-diphosphate (1-18:1, 2-18:1) → phosphatidate (1-18:1, 2-18:1) + ATP | vacuolar membrane | - | - | -
r_3836_REV: phosphatidate (1-18:1, 2-18:1) transport, ER membrane-vacuolar membrane (reversible) | phosphatidate (1-18:1, 2-18:1) [vacuolar membrane] → phosphatidate (1-18:1, 2-18:1) [endoplasmic reticulum membrane] | several | - | - | -
r_4087: phosphatidate (1-18:1, 2-18:1) [endoplasmic reticulum membrane] SLIME rxn | phosphatidate (1-18:1, 2-18:1) [endoplasmic reticulum membrane] → 0.700978 phosphatidate backbone [endoplasmic reticulum membrane] + 0.564934 C18:1 chain [cytoplasm] | several | - | - | -
r_3758_REV: phosphatidate (1-18:1, 2-18:1) transport, lipid particle-ER membrane (reversible) | phosphatidate (1-18:1, 2-18:1) [endoplasmic reticulum membrane] → phosphatidate (1-18:1, 2-18:1) [lipid particle] | several | - | - | -
r_3758: phosphatidate (1-18:1, 2-18:1) transport, lipid particle-ER membrane | phosphatidate (1-18:1, 2-18:1) [lipid particle] → phosphatidate (1-18:1, 2-18:1) [endoplasmic reticulum membrane] | several | - | - | -
r_3910_REV: phosphatidate (1-18:1, 2-18:1) transport, cell envelope-ER membrane (reversible) | phosphatidate (1-18:1, 2-18:1) [endoplasmic reticulum membrane] → phosphatidate (1-18:1, 2-18:1) [cell envelope] | several | - | - | -
r_3910: phosphatidate (1-18:1, 2-18:1) transport, cell envelope-ER membrane | phosphatidate (1-18:1, 2-18:1) [cell envelope] → phosphatidate (1-18:1, 2-18:1) [endoplasmic reticulum membrane] | several | - | - | -
r_3254: episteryl ester hydrolase (16:1), lipid particle | H2O + episteryl palmitoleate → H+ + palmitoleate + episterol | lipid particle | 3.1.1.13 | G0VE72_NAUCC or NCAS0A06810 | -
r_3572_REV: hexadecenoate (n-C16:1) transport, cytoplasm-lipid particle (reversible) | palmitoleate [lipid particle] → palmitoleate [cytoplasm] | several | - | - | -
r_3976: palmitoleate [cytoplasm] SLIME rxn | palmitoleate → 0.253405 fatty acid backbone + 0.254413 C16:1 chain | cytoplasm | - | - | -
r_1775: fatty acid transport | palmitoleate [cytoplasm] → palmitoleate [peroxisome] | several | - | - | -
r_1775_REV: fatty acid transport (reversible) | palmitoleate [peroxisome] → palmitoleate [cytoplasm] | several | - | - | -
r_3511: palmitoleate transport, cytoplasm-ER membrane | palmitoleate [cytoplasm] → palmitoleate [endoplasmic reticulum membrane] | several | - | - | -
r_3511_REV: palmitoleate transport, cytoplasm-ER membrane (reversible) | palmitoleate [endoplasmic reticulum membrane] → palmitoleate [cytoplasm] | several | - | - | -
r_3572: hexadecenoate (n-C16:1) transport, cytoplasm-lipid particle | palmitoleate [cytoplasm] → palmitoleate [lipid particle] | several | - | - | -
r_1836_REV: hexadecenoate (n-C16:1) transport (reversible) | palmitoleate [cytoplasm] → palmitoleate [extracellular] | several | - | - | -
r_1836: hexadecenoate (n-C16:1) transport | palmitoleate [extracellular] → palmitoleate [cytoplasm] | several | - | - | -
r_3609_REV: palmitoleate transport, cell envelope-cytoplasm (reversible) | palmitoleate [cytoplasm] → palmitoleate [cell envelope] | several | - | - | -
r_3609: palmitoleate transport, cell envelope-cytoplasm | palmitoleate [cell envelope] → palmitoleate [cytoplasm] | several | - | - | -
r_3717_REV: episterol transport, ER membrane-lipid particle (reversible) | episterol [lipid particle] → episterol [endoplasmic reticulum membrane] | several | - | - | -
r_3717: episterol transport, ER membrane-lipid particle | episterol [endoplasmic reticulum membrane] → episterol [lipid particle] | several | - | - | -
r_3549_REV: episterol transport, cytoplasm-ER membrane (reversible) | episterol [endoplasmic reticulum membrane] → episterol [cytoplasm] | several | - | - | -
r_3549: episterol transport, cytoplasm-ER membrane | episterol [cytoplasm] → episterol [endoplasmic reticulum membrane] | several | - | - | -
r_1146_REV: episterol transport (reversible) | episterol [cytoplasm] → episterol [extracellular] | several | - | NCAS0F00410 or G0VJ73_NAUCC or NCAS0F00410 or G0VCK5_NAUCC or G0VGE3_NAUCC or G0VJQ4_NAUCC or NCAS0E01650 | -
r_1146: episterol transport | episterol [extracellular] → episterol [cytoplasm] | several | - | NCAS0F00410 or G0VJ73_NAUCC or NCAS0F00410 or G0VCK5_NAUCC or G0VGE3_NAUCC or G0VJQ4_NAUCC or NCAS0E01650 | -
r_3255: episteryl ester hydrolase (18:1), lipid particle | H2O + episteryl oleate → H+ + oleate + episterol | lipid particle | 3.1.1.13 | G0VE72_NAUCC or NCAS0A06810 | -
r_3256: fecosteryl ester hydrolase (16:1), lipid particle | H2O + fecosteryl palmitoleate → fecosterol + H+ + palmitoleate | lipid particle | 3.1.1.13 | G0VE72_NAUCC or NCAS0A06810 | -
r_3718_REV: fecosterol transport, ER membrane-lipid particle (reversible) | fecosterol [lipid particle] → fecosterol [endoplasmic reticulum membrane] | several | - | - | -
r_3718: fecosterol transport, ER membrane-lipid particle | fecosterol [endoplasmic reticulum membrane] → fecosterol [lipid particle] | several | - | - | -
r_3550_REV: fecosterol transport, cytoplasm-ER membrane (reversible) | fecosterol [endoplasmic reticulum membrane] → fecosterol [cytoplasm] | several | - | - | -
r_3550: fecosterol transport, cytoplasm-ER membrane | fecosterol [cytoplasm] → fecosterol [endoplasmic reticulum membrane] | several | - | - | -
r_1161_REV: fecosterol transport (reversible) | fecosterol [cytoplasm] → fecosterol [extracellular] | several | - | NCAS0F00410 or G0VJ73_NAUCC or NCAS0F00410 or G0VCK5_NAUCC or G0VGE3_NAUCC or G0VJQ4_NAUCC or NCAS0E01650 | -
r_1161: fecosterol transport | fecosterol [extracellular] → fecosterol [cytoplasm] | several | - | NCAS0F00410 or G0VJ73_NAUCC or NCAS0F00410 or G0VCK5_NAUCC or G0VGE3_NAUCC or G0VJQ4_NAUCC or NCAS0E01650 | -
r_1162_REV: fecosterol transport (reversible) | fecosterol [cytoplasm] → fecosterol [cell envelope] | several | - | NCAS0F00410 or G0VJ73_NAUCC or NCAS0F00410 or G0VCK5_NAUCC or G0VGE3_NAUCC or G0VJQ4_NAUCC or NCAS0E01650 | -
r_1162: fecosterol transport | fecosterol [cell envelope] → fecosterol [cytoplasm] | several | - | NCAS0F00410 or G0VJ73_NAUCC or NCAS0F00410 or G0VCK5_NAUCC or G0VGE3_NAUCC or G0VJQ4_NAUCC or NCAS0E01650 | -
r_3257: fecosteryl ester hydrolase (18:1), lipid particle | H2O + fecosteryl oleate → fecosterol + H+ + oleate | lipid particle | 3.1.1.13 | G0VE72_NAUCC or NCAS0A06810 | -
r_3258: lanosteryl ester hydrolase (16:1), lipid particle | H2O + lanosteryl palmitoleate → H+ + palmitoleate + lanosterol | lipid particle | 3.1.1.13 | G0VE72_NAUCC or NCAS0A06810 | -
r_3719_REV: lanosterol transport, ER membrane-lipid particle (reversible) | lanosterol [lipid particle] → lanosterol [endoplasmic reticulum membrane] | several | - | - | -
r_3719: lanosterol transport, ER membrane-lipid particle | lanosterol [endoplasmic reticulum membrane] → lanosterol [lipid particle] | several | - | - | -
r_3551_REV: lanosterol transport, cytoplasm-ER membrane (reversible) | lanosterol [endoplasmic reticulum membrane] → lanosterol [cytoplasm] | several | - | - | -
r_3551: lanosterol transport, cytoplasm-ER membrane | lanosterol [cytoplasm] → lanosterol [endoplasmic reticulum membrane] | several | - | - | -
r_1225_REV: lanosterol transport (reversible) | lanosterol [cytoplasm] → lanosterol [extracellular] | several | - | NCAS0F00410 or G0VJ73_NAUCC or NCAS0F00410 or G0VCK5_NAUCC or G0VGE3_NAUCC or G0VJQ4_NAUCC or NCAS0E01650 | -
r_1225: lanosterol transport | lanosterol [extracellular] → lanosterol [cytoplasm] | several | - | NCAS0F00410 or G0VJ73_NAUCC or NCAS0F00410 or G0VCK5_NAUCC or G0VGE3_NAUCC or G0VJQ4_NAUCC or NCAS0E01650 | -
r_3259: lanosteryl ester hydrolase (18:1), lipid particle | H2O + lanosteryl oleate → H+ + oleate + lanosterol | lipid particle | 3.1.1.13 | G0VE72_NAUCC or NCAS0A06810 | -
r_3260: zymosteryl ester hydrolase (16:1), lipid particle | H2O + zymosteryl palmitoleate → H+ + zymosterol + palmitoleate | lipid particle | 3.1.1.13 | G0VE72_NAUCC or NCAS0A06810 | -
r_3720_REV: zymosterol transport, ER membrane-lipid particle (reversible) | zymosterol [lipid particle] → zymosterol [endoplasmic reticulum membrane] | several | - | - | -
r_3720: zymosterol transport, ER membrane-lipid particle | zymosterol [endoplasmic reticulum membrane] → zymosterol [lipid particle] | several | - | - | -
r_3553_REV: zymosterol transport, cytoplasm-ER membrane (reversible) | zymosterol [endoplasmic reticulum membrane] → zymosterol [cytoplasm] | several | - | - | -
r_3553: zymosterol transport, cytoplasm-ER membrane | zymosterol [cytoplasm] → zymosterol [endoplasmic reticulum membrane] | several | - | - | -
r_2107_REV: zymosterol transport (reversible) | zymosterol [cytoplasm] → zymosterol [cell envelope] | several | - | NCAS0F00410 or G0VJ73_NAUCC or NCAS0F00410 or G0VCK5_NAUCC or G0VGE3_NAUCC or G0VJQ4_NAUCC or NCAS0E01650 | -
r_2107: zymosterol transport | zymosterol [cell envelope] → zymosterol [cytoplasm] | several | - | NCAS0F00410 or G0VJ73_NAUCC or NCAS0F00410 or G0VCK5_NAUCC or G0VGE3_NAUCC or G0VJQ4_NAUCC or NCAS0E01650 | -
r_1278_REV: zymosterol transport (reversible) | zymosterol [cell envelope] → zymosterol [extracellular] | several | - | NCAS0F00410 or G0VJ73_NAUCC or NCAS0F00410 or G0VCK5_NAUCC or G0VGE3_NAUCC or G0VJQ4_NAUCC or NCAS0E01650 | -
r_1278: zymosterol transport | zymosterol [extracellular] → zymosterol [cell envelope] | several | - | NCAS0F00410 or G0VJ73_NAUCC or NCAS0F00410 or G0VCK5_NAUCC or G0VGE3_NAUCC or G0VJQ4_NAUCC or NCAS0E01650 | -
r_3261: zymosteryl ester hydrolase (18:1), lipid particle | H2O + zymosteryl oleate → H+ + zymosterol + oleate | lipid particle | 3.1.1.13 | G0VE72_NAUCC or NCAS0A06810 | -
r_3262: zymosteryl ester hydrolase (16:1), cell envelope | H2O + zymosteryl palmitoleate → H+ + zymosterol + palmitoleate | cell envelope | 3.1.1.13 | G0VE72_NAUCC or NCAS0A06810 | -
r_3263: zymosteryl ester hydrolase (18:1), cell envelope | H2O + zymosteryl oleate → H+ + zymosterol + oleate | cell envelope | 3.1.1.13 | G0VE72_NAUCC or NCAS0A06810 | -
r_1096: (R)-mevalonate transport | (R)-mevalonate [extracellular] → (R)-mevalonate [cytoplasm] | several | - | - | -
r_1096_REV: (R)-mevalonate transport (reversible) | (R)-mevalonate [cytoplasm] → (R)-mevalonate [extracellular] | several | - | - | -
r_1097: (R,R)-butanediol transport | (R,R)-2,3-butanediol [cytoplasm] → (R,R)-2,3-butanediol [extracellular] | several | - | - | -
r_1097_REV: (R,R)-butanediol transport (reversible) | (R,R)-2,3-butanediol [extracellular] → (R,R)-2,3-butanediol [cytoplasm] | several | - | - | -
r_1103: 5-formyltetrahydrofolic acid transport | 5-formyltetrahydrofolic acid [extracellular] → 5-formyltetrahydrofolic acid [cytoplasm] | several | - | - | -
r_1103_REV: 5-formyltetrahydrofolic acid transport (reversible) | 5-formyltetrahydrofolic acid [cytoplasm] → 5-formyltetrahydrofolic acid [extracellular] | several | - | - | -
r_1125: choline transport | choline [extracellular] + H+ [extracellular] → choline [cytoplasm] + H+ [cytoplasm] | several | - | G0VEG5_NAUCC | -
r_4332: Protein PNS1 (pH nine-sensitive protein 1) | choline [cytoplasm] → choline [extracellular] | several | - | G0VJ75_NAUCC | -
r_4332_REV: Protein PNS1 (pH nine-sensitive protein 1) (reversible) | choline [extracellular] → choline [cytoplasm] | several | - | G0VJ75_NAUCC | -
r_1684_REV: choline transport (reversible) | choline [cytoplasm] → choline [cell envelope] | several | - | G0VEG5_NAUCC or G0VJ75_NAUCC | -
r_1684: choline transport | choline [cell envelope] → choline [cytoplasm] | several | - | G0VEG5_NAUCC or G0VJ75_NAUCC | -
r_1130: CTP transport | CMP [mitochondrion] + CTP [cytoplasm] + H+ [cytoplasm] → CMP [cytoplasm] + CTP [mitochondrion] + H+ [mitochondrion] | several | - | G0VBH2_NAUCC | -
r_3960: CTP transport, mitochondrion-mitochondrial membrane | CTP [mitochondrion] → CTP [mitochondrial membrane] | several | - | G0VBH2_NAUCC | -
r_3960_REV: CTP transport, mitochondrion-mitochondrial membrane (reversible) | CTP [mitochondrial membrane] → CTP [mitochondrion] | several | - | G0VBH2_NAUCC | -
r_4251: CTP:phosphatidate cytidyltransferase | CTP + phosphatidate → diphosphate + H+ + CDP-diacylglycerol | mitochondrion | 2.7.7.41 | G0VBA2_NAUCC | -
r_4251_REV: CTP:phosphatidate cytidyltransferase (reversible) | diphosphate + H+ + CDP-diacylglycerol → CTP + phosphatidate | mitochondrion | 2.7.7.41 | G0VBA2_NAUCC | -
r_1131: CTP/CMP antiport | CMP [mitochondrion] + CTP [cytoplasm] + 2 H+ [cytoplasm] → CMP [cytoplasm] + CTP [mitochondrion] + 2 H+ [mitochondrion] | several | - | G0VBH2_NAUCC | -
r_1147: ergosterol transport | ergosterol [extracellular] → ergosterol [cytoplasm] | several | - | NCAS0F00410 or G0VJ73_NAUCC or NCAS0F00410 or G0VCK5_NAUCC or G0VGE3_NAUCC or G0VJQ4_NAUCC or NCAS0E01650 | -
r_1759: ergosterol transport | ergosterol [cytoplasm] → ergosterol [lipid particle] | several | - | - | -
r_1759_REV: ergosterol transport (reversible) | ergosterol [lipid particle] → ergosterol [cytoplasm] | several | - | - | -
r_1760: ergosterol transport | ergosterol [cytoplasm] → ergosterol [cell envelope] | several | - | NCAS0F00410 or G0VJ73_NAUCC or NCAS0F00410 or G0VCK5_NAUCC or G0VGE3_NAUCC or G0VJQ4_NAUCC or NCAS0E01650 | -
r_1148: ergosterol transport | ergosterol [cell envelope] → ergosterol [cytoplasm] | several | - | NCAS0F00410 or G0VJ73_NAUCC or NCAS0F00410 or G0VCK5_NAUCC or G0VGE3_NAUCC or G0VJQ4_NAUCC or NCAS0E01650 | -
r_3552: ergosterol transport, cytoplasm-ER membrane | ergosterol [cytoplasm] → ergosterol [endoplasmic reticulum membrane] | several | - | - | -
r_3552_REV: ergosterol transport, cytoplasm-ER membrane (reversible) | ergosterol [endoplasmic reticulum membrane] → ergosterol [cytoplasm] | several | - | - | -
r_1147_REV: ergosterol transport (reversible) | ergosterol [cytoplasm] → ergosterol [extracellular] | several | - | NCAS0F00410 or G0VJ73_NAUCC or NCAS0F00410 or G0VCK5_NAUCC or G0VGE3_NAUCC or G0VJQ4_NAUCC or NCAS0E01650 | -
r_1758_REV: ergosterol transport (reversible) | ergosterol [cytoplasm] → ergosterol [endoplasmic reticulum] | several | - | - | -
r_1758: ergosterol transport | ergosterol [endoplasmic reticulum] → ergosterol [cytoplasm] | several | - | - | -
r_3939: ergosterol transport, ER-ER membrane | ergosterol [endoplasmic reticulum] → ergosterol [endoplasmic reticulum membrane] | several | - | - | -
r_3939_REV: ergosterol transport, ER-ER membrane (reversible) | ergosterol [endoplasmic reticulum membrane] → ergosterol [endoplasmic reticulum] | several | - | - | -
r_1149: ethanolamine transport | ethanolamine [extracellular] → ethanolamine [cytoplasm] | several | - | G0VEG5_NAUCC | -
r_1149_REV: ethanolamine transport (reversible) | ethanolamine [cytoplasm] → ethanolamine [extracellular] | several | - | G0VEG5_NAUCC | -
r_1164: folic acid transport | folate [extracellular] → folate [cytoplasm] | several | - | - | -
r_1164_REV: folic acid transport (reversible) | folate [cytoplasm] → folate [extracellular] | several | - | - | -
r_1176: guanine transport | guanine [extracellular] + H+ [extracellular] → guanine [cytoplasm] + H+ [cytoplasm] | several | - | G0V9M2_NAUCC or NCAS0E03170 or NCAS0E03260 or NCAS0E03260 or NCAS0E03200 or NCAS0A13470 or NCAS0E03160 | -
r_1819: guanine transport | guanine [cytoplasm] → guanine [mitochondrion] | several | - | - | -
r_1819_REV: guanine transport (reversible) | guanine [mitochondrion] → guanine [cytoplasm] | several | - | - | -
r_1176_REV: guanine transport (reversible) | guanine [cytoplasm] + H+ [cytoplasm] → guanine [extracellular] + H+ [extracellular] | several | - | G0V9M2_NAUCC or NCAS0E03170 or NCAS0E03260 or NCAS0E03260 or NCAS0E03200 or NCAS0A13470 or NCAS0E03160 | -
r_1182: isopentenyl diphosphate transport | isopentenyl diphosphate [cytoplasm] → isopentenyl diphosphate [mitochondrion] | several | - | - | -
r_1182_REV: isopentenyl diphosphate transport (reversible) | isopentenyl diphosphate [mitochondrion] → isopentenyl diphosphate [cytoplasm] | several | - | - | -
r_1184: L-arganine transport | H+ [extracellular] + L-arginine [extracellular] → H+ [cytoplasm] + L-arginine [cytoplasm] | several | - | G0V721_NAUCC or G0V7K2_NAUCC or G0V585_NAUCC or G0VJY7_NAUCC or G0V584_NAUCC or G0V566_NAUCC or G0VAE4_NAUCC or NCAS0B08580 or G0V828_NAUCC | -
r_1185: L-arganine transport | H+ [vacuole] + L-arginine [cytoplasm] → H+ [cytoplasm] + L-arginine [vacuole] | several | - | G0V7H9_NAUCC or G0VK78_NAUCC | -
r_4161: Probable vacuolar amino acid transporter YPQ3 (PQ-loop repeat-containing protein 3) (Protein RTC2) (Restriction of telomere capping protein 2) | L-arginine [vacuole] → L-arginine [cytoplasm] | several | - | G0V7H9_NAUCC or G0VH31_NAUCC or G0VK78_NAUCC | -
r_1657: arginine transport | H+ [cytoplasm] + L-arginine [cytoplasm] → H+ [mitochondrion] + L-arginine [mitochondrion] | several | - | G0V7H9_NAUCC or G0VK78_NAUCC | -
r_1184_REV: L-arganine transport (reversible) | H+ [cytoplasm] + L-arginine [cytoplasm] → H+ [extracellular] + L-arginine [extracellular] | several | - | G0V721_NAUCC or G0V7K2_NAUCC or G0V585_NAUCC or G0VJY7_NAUCC or G0V584_NAUCC or G0V566_NAUCC or G0VAE4_NAUCC or NCAS0B08580 or G0V828_NAUCC | -
r_4161_REV: Probable vacuolar amino acid transporter YPQ3 (PQ-loop repeat-containing protein 3) (Protein RTC2) (Restriction of telomere capping protein 2) (reversible) | L-arginine [cytoplasm] → L-arginine [vacuole] | several | - | G0V7H9_NAUCC or G0VH31_NAUCC or G0VK78_NAUCC | -
r_4366_REV: ATP:L-arginine Nomega-phosphotransferase (reversible) | ATP + L-arginine → ADP + H+ + N(omega)-phospho-L-arginine | cytoplasm | 2.7.3.3 | - | -
r_4366: ATP:L-arginine Nomega-phosphotransferase | ADP + H+ + N(omega)-phospho-L-arginine → ATP + L-arginine | cytoplasm | 2.7.3.3 | - | -
r_4367_REV: L-arginine phosphate transport in/out via proton symport (reversible) | H+ [cytoplasm] + N(omega)-phospho-L-arginine [cytoplasm] → H+ [extracellular] + N(omega)-phospho-L-arginine [extracellular] | several | - | - | -
r_4367: L-arginine phosphate transport in/out via proton symport | H+ [extracellular] + N(omega)-phospho-L-arginine [extracellular] → H+ [cytoplasm] + N(omega)-phospho-L-arginine [cytoplasm] | several | - | - | -
r_1186: L-asparagine transport | H+ [extracellular] + L-asparagine [extracellular] → H+ [cytoplasm] + L-asparagine [cytoplasm] | several | - | G0V721_NAUCC or G0V7K2_NAUCC or G0VJY7_NAUCC or G0VE16_NAUCC or G0V566_NAUCC or G0VAE4_NAUCC or NCAS0B08580 or G0V828_NAUCC | -
r_1187: L-asparagine transport | H+ [vacuole] + L-asparagine [cytoplasm] → H+ [cytoplasm] + L-asparagine [vacuole] | several | - | G0VE77_NAUCC | -
r_1658: asparagine transport | L-asparagine [cytoplasm] → L-asparagine [mitochondrion] | several | - | G0V721_NAUCC or G0V7K2_NAUCC or G0VJY7_NAUCC or G0V566_NAUCC or G0VAE4_NAUCC or NCAS0B08580 or G0V828_NAUCC | -
r_1186_REV: L-asparagine transport (reversible) | H+ [cytoplasm] + L-asparagine [cytoplasm] → H+ [extracellular] + L-asparagine [extracellular] | several | - | G0V721_NAUCC or G0V7K2_NAUCC or G0VJY7_NAUCC or G0VE16_NAUCC or G0V566_NAUCC or G0VAE4_NAUCC or NCAS0B08580 or G0V828_NAUCC | -
r_1189: L-aspartate transport | H+ [vacuole] + L-aspartate [vacuole] → H+ [cytoplasm] + L-aspartate [cytoplasm] | several | - | G0VFP7_NAUCC | -
r_1195: L-glutamate transport | H+ [vacuole] + L-glutamate [vacuole] → H+ [cytoplasm] + L-glutamate [cytoplasm] | several | - | G0VFP7_NAUCC | -
r_1200: L-histidine transport, vacuolar | H+ [vacuole] + L-histidine [cytoplasm] → H+ [cytoplasm] + L-histidine [vacuole] | several | - | G0V7H9_NAUCC or NCAS0C03460 or G0VK78_NAUCC or G0V791_NAUCC | -
r_4162: Probable vacuolar amino acid transporter YPQ3 (PQ-loop repeat-containing protein 3) (Protein RTC2) (Restriction of telomere capping protein 2) | L-histidine [vacuole] → L-histidine [cytoplasm] | several | - | G0V7H9_NAUCC or G0VH31_NAUCC or G0VK78_NAUCC | -
r_1837: L-histidine transport, mitochondrial | L-histidine [cytoplasm] → L-histidine [mitochondrion] | several | - | G0V7H9_NAUCC or G0VK78_NAUCC | -
r_1201_REV: L-histidine transport (reversible) | H+ [cytoplasm] + L-histidine [cytoplasm] → H+ [extracellular] + L-histidine [extracellular] | several | - | G0V721_NAUCC or G0V7K2_NAUCC or G0VJY7_NAUCC or G0V566_NAUCC or G0VAE4_NAUCC or NCAS0B08580 or G0V828_NAUCC | -
r_1201: L-histidine transport | H+ [extracellular] + L-histidine [extracellular] → H+ [cytoplasm] + L-histidine [cytoplasm] | several | - | G0V721_NAUCC or G0V7K2_NAUCC or G0VJY7_NAUCC or G0V566_NAUCC or G0VAE4_NAUCC or NCAS0B08580 or G0V828_NAUCC | -
r_4162_REV: Probable vacuolar amino acid transporter YPQ3 (PQ-loop repeat-containing protein 3) (Protein RTC2) (Restriction of telomere capping protein 2) (reversible) | L-histidine [cytoplasm] → L-histidine [vacuole] | several | - | G0V7H9_NAUCC or G0VH31_NAUCC or G0VK78_NAUCC | -
r_1209: L-leucine transport, vacuoluar | H+ [vacuole] + L-leucine [cytoplasm] → H+ [cytoplasm] + L-leucine [vacuole] | several | - | G0VE77_NAUCC | -
r_1211: L-leucine transport | H+ [extracellular] + L-leucine [extracellular] → H+ [cytoplasm] + L-leucine [cytoplasm] | several | - | G0V721_NAUCC or G0V7K2_NAUCC or G0VJY7_NAUCC or G0V566_NAUCC or G0VAE4_NAUCC or NCAS0B08580 or G0V828_NAUCC | -
r_1211_REV: L-leucine transport (reversible) | H+ [cytoplasm] + L-leucine [cytoplasm] → H+ [extracellular] + L-leucine [extracellular] | several | - | G0V721_NAUCC or G0V7K2_NAUCC or G0VJY7_NAUCC or G0V566_NAUCC or G0VAE4_NAUCC or NCAS0B08580 or G0V828_NAUCC | -
r_1212: L-lysine transport | H+ [vacuole] + L-lysine [cytoplasm] → H+ [cytoplasm] + L-lysine [vacuole] | several | - | G0V7H9_NAUCC or NCAS0C03460 or G0VK78_NAUCC or G0V791_NAUCC | -
r_4163: Probable vacuolar amino acid transporter YPQ3 (PQ-loop repeat-containing protein 3) (Protein RTC2) (Restriction of telomere capping protein 2) | L-lysine [vacuole] → L-lysine [cytoplasm] | several | - | G0V7H9_NAUCC or G0VH31_NAUCC or G0VK78_NAUCC | -
r_1919: lysine transport | L-lysine [cytoplasm] → L-lysine [mitochondrion] | several | - | G0V7H9_NAUCC or G0VK78_NAUCC | -
r_1213_REV: L-lysine transport (reversible) | H+ [cytoplasm] + L-lysine [cytoplasm] → H+ [extracellular] + L-lysine [extracellular] | several | - | G0V721_NAUCC or G0V7K2_NAUCC or G0V585_NAUCC or G0VJY7_NAUCC or G0V584_NAUCC or G0V566_NAUCC or G0VAE4_NAUCC or NCAS0B08580 or G0V828_NAUCC | -
r_1213: L-lysine transport | H+ [extracellular] + L-lysine [extracellular] → H+ [cytoplasm] + L-lysine [cytoplasm] | several | - | G0V721_NAUCC or G0V7K2_NAUCC or G0V585_NAUCC or G0VJY7_NAUCC or G0V584_NAUCC or G0V566_NAUCC or G0VAE4_NAUCC or NCAS0B08580 or G0V828_NAUCC | -
r_4163_REV: Probable vacuolar amino acid transporter YPQ3 (PQ-loop repeat-containing protein 3) (Protein RTC2) (Restriction of telomere capping protein 2) (reversible) | L-lysine [cytoplasm] → L-lysine [vacuole] | several | - | G0V7H9_NAUCC or G0VH31_NAUCC or G0VK78_NAUCC | -
r_1215: L-phenylalanine transport | H+ [extracellular] + L-phenylalanine [extracellular] → H+ [cytoplasm] + L-phenylalanine [cytoplasm] | several | - | G0V721_NAUCC or G0V7K2_NAUCC or G0VJY7_NAUCC or G0V566_NAUCC or G0VAE4_NAUCC or NCAS0B08580 or G0V828_NAUCC | -
r_2004: phenylalanine transport | L-phenylalanine [cytoplasm] → L-phenylalanine [mitochondrion] | several | - | - | -
r_1215_REV: L-phenylalanine transport (reversible) | H+ [cytoplasm] + L-phenylalanine [cytoplasm] → H+ [extracellular] + L-phenylalanine [extracellular] | several | - | G0V721_NAUCC or G0V7K2_NAUCC or G0VJY7_NAUCC or G0V566_NAUCC or G0VAE4_NAUCC or NCAS0B08580 or G0V828_NAUCC | -
r_1216: L-proline transport | H+ [extracellular] + L-proline [extracellular] → H+ [cytoplasm] + L-proline [cytoplasm] | several | - | G0V721_NAUCC or G0V7K2_NAUCC or G0VFM9_NAUCC or G0VJY7_NAUCC or G0V566_NAUCC or G0VAE4_NAUCC or NCAS0B08580 or G0V828_NAUCC | -
r_1905: L-proline transport | L-proline [cytoplasm] → L-proline [mitochondrion] | several | - | - | -
r_4187: L-proline:tRNA(Pro) ligase (AMP-forming) | ATP + L-proline + tRNA(Pro) → AMP + diphosphate + Pro-tRNA(Pro) | mitochondrion | 6.1.1.15 | G0V933_NAUCC | -